Heme A biosynthesis in Rhizobium album

Class: Porphyrin-containing compound metabolism. Proteins placed by automatic annotation (unreviewed entries).

Sub-pathway: heme A from heme O
Step 1 of 1: heme a synthase (EC 1.17.99.9). Genes: ctaA (DEM27_31070, A0A2U2DGG8)
  Fe(II)-heme o + 2 A + H2O = Fe(II)-heme a + 2 AH2 [RHEA:63388]
